HARBI1
Organism: Homo sapiens
Evidence: text mining, prediction, high-throughput screens or automatic expansion of pathway diagrams; not curated as such by hand
Identifier: Q96MB7
Protein name: Putative nuclease HARBI1

Text-mined or predicted regulation:
Transcription factors without a cited paper, each regulates transcription of HARBI1: FOS, FOXP1, HNF4A, SOX2, STAT1 [PAZAR, DoRothEA confidence D]